A KEGG organism pathway
Organism: Candidatus Nitricoxidivorans perseverans (Prokaryotes > Bacteria > Betaproteobacteria > Nitricoxidivorans)
Projected from a reference pathway through KEGG orthologs, so not all of it need apply to this organism.

## Reaction sequence 1 (genes listed for only part of it)
1. CO2 + D-Ribulose 1,5-bisphosphate => 3-Phospho-D-glycerate. D-Ribulose 1,5-bisphosphate + CO2 + H2O <=> 2 3-Phospho-D-glycerate (R00024, EC 4.1.1.39). Catalysed by ribulose-bisphosphate carboxylase large chain: OHM77_06535.
2. 3-Phospho-D-glycerate => 3-Phospho-D-glyceroyl phosphate. ATP + 3-Phospho-D-glycerate <=> ADP + 3-Phospho-D-glyceroyl phosphate (R01512, EC 2.7.2.3). Catalysed by phosphoglycerate kinase: OHM77_06515.
3. 3-Phospho-D-glyceroyl phosphate => D-Glyceraldehyde 3-phosphate. D-Glyceraldehyde 3-phosphate + Orthophosphate + NAD+ <=> 3-Phospho-D-glyceroyl phosphate + NADH + H+ (R01061, EC 1.2.1.12). Catalysed by glyceraldehyde 3-phosphate dehydrogenase (phosphorylating): gap (OHM77_06520).
4. D-Glyceraldehyde 3-phosphate <=> Glycerone phosphate (R01015, EC 5.3.1.1). Catalysed by triosephosphate isomerase (TIM): tpiA (OHM77_13365).
5. D-Glyceraldehyde 3-phosphate + Glycerone phosphate => D-Fructose 1,6-bisphosphate. D-Fructose 1,6-bisphosphate <=> Glycerone phosphate + D-Glyceraldehyde 3-phosphate (R01068, EC 4.1.2.13). Catalysed by fructose-bisphosphate aldolase, class II: fba (OHM77_06505).
6. D-Fructose 1,6-bisphosphate => D-Fructose 6-phosphate. Reaction R00762. No gene is listed for this step.
7. D-Fructose 6-phosphate + D-Glyceraldehyde 3-phosphate <=> D-Erythrose 4-phosphate + D-Xylulose 5-phosphate (R01067, EC 2.2.1.1). Catalysed by transketolase: tkt (OHM77_06525).
8. D-Erythrose 4-phosphate + Glycerone phosphate => Sedoheptulose 1,7-bisphosphate. Sedoheptulose 1,7-bisphosphate <=> Glycerone phosphate + D-Erythrose 4-phosphate (R01829, EC 4.1.2.13). Catalysed by fructose-bisphosphate aldolase, class II: fba.
9. From the product of step 7: D-Erythrose 4-phosphate + D-Fructose 6-phosphate => Sedoheptulose 7-phosphate + D-Glyceraldehyde 3-phosphate. Reaction R08575. No gene is listed for this step.
10. From the product of step 8: Sedoheptulose 1,7-bisphosphate => Sedoheptulose 7-phosphate. Reaction R01845. No gene is listed for this step.
11. Sedoheptulose 7-phosphate + D-Glyceraldehyde 3-phosphate <=> D-Ribose 5-phosphate + D-Xylulose 5-phosphate (R01641, EC 2.2.1.1). Catalysed by transketolase: tkt.
12. D-Ribose 5-phosphate <=> D-Ribulose 5-phosphate (R01056, EC 5.3.1.6). Catalysed by ribose 5-phosphate isomerase A: rpiA (OHM77_06585).
13. From the product of step 11: D-Xylulose 5-phosphate => D-Ribulose 5-phosphate. D-Ribulose 5-phosphate <=> D-Xylulose 5-phosphate (R01529, EC 5.1.3.1). Catalysed by ribulose-phosphate 3-epimerase: rpe (OHM77_12185).
14. D-Ribulose 5-phosphate => D-Ribulose 1,5-bisphosphate. ATP + D-Ribulose 5-phosphate <=> ADP + D-Ribulose 1,5-bisphosphate (R01523, EC 2.7.1.19). Catalysed by phosphoribulokinase: OHM77_06530.

## Further reactions
Oxaloacetate => (S)-Malate. (S)-Malate + NAD+ <=> Oxaloacetate + NADH + H+ (R00342, EC 1.1.1.37). Catalysed by malate dehydrogenase: OHM77_04245.
Pyruvate => Phosphoenolpyruvate. ATP + Pyruvate + Orthophosphate <=> AMP + Phosphoenolpyruvate + Diphosphate (R00206, EC 2.7.9.1). Catalysed by pyruvate, orthophosphate dikinase: ppdK (OHM77_03165).

This pathway is Carbon fixation in photosynthetic organisms - Candidatus Nitricoxidivorans perseverans.
KEGG pathway npv00710
Class: Metabolism > Energy metabolism
